MapMan bin: Cell cycle organisation > organelle division > plastid division > FtsZ ring placement > assembly factor (MinD)
Species: Saccharum spontaneum
Database: MapMan bin assignment (PLAZA 5.0)
Identifier: 13.6.1.2.1
Parent bin: Cell cycle organisation > organelle division > plastid division > FtsZ ring placement

Genes assigned to this bin (3):
- Sspon.08G0013180-2B
- Sspon.08G0013180-1A
- Sspon.08G0013180-3D
